Pathway: Bacterial chemotaxis - Pseudochrobactrum sp. XF203
KEGG pathway psxf02030
Organism: Pseudochrobactrum sp. XF203 (Prokaryotes > Bacteria > Alphaproteobacteria > Pseudochrobactrum)
The steps and any description are KEGG's general ones. This genome's genes are matched to them by orthology.
Class: Cellular Processes > Cell motility

## Interactions and regulation (reference wiring, genes placed by orthology)
  Key: -> activation, -| inhibition, => induced expression, =| repressed expression, --- binding, -+- dissociation, ..> indirect effect, -/- lost interaction, ... state change.
  D-Ribose -> LDL70_03320 [rbsB]
  Dipeptide -> LDL70_01870 [dppA]/LDL70_10730 [dppA]

## Genes
  LDL70_03320: substrate-binding domain-containing protein [K10439]
  LDL70_01870: ABC transporter substrate-binding protein [K12368]
  LDL70_10730: ABC transporter substrate-binding protein [K12368]
